Organism: Chenopodium quinoa

Inferred computationally, by protein orthology, from the curated rice pathway; names of forms and residue numbers follow that pathway's proteins.

Steps (the source gives no order; links and order are inferred where one step's product is used by another):

Reaction 1: Activation of CDK-activating kinase
Inputs: Homologues of CAK + LOC110736891
Outputs: CAK:CycH-1
Location: nucleoplasm
Where:
  Homologues of CAK = any of LOC110702967, AUR62033763
  CAK:CycH-1 = complex of Homologues of CAK, LOC110736891
Followed by: step 3

Reaction 2: Formation of partially active CDKA:CycD complex
Inputs: Homologues of CDKA-1 + CycD
Outputs: CDKA:CycD
Location: nucleoplasm
Where:
  Homologues of CDKA-1 = any of LOC110724634, AUR62019085
  CycD = any of AUR62027855, Homologues of CycD3-2, Homologues of CycD4-1
  Homologues of CycD3-2 = any of LOC110682350, LOC110682574
  Homologues of CycD4-1 = any of LOC110723778, AUR62009608, AUR62027180, AUR62019014
  CDKA:CycD = complex of Homologues of CDKA-1, CycD
Followed by: step 3, step 4

Reaction 3: Formation of active Phospho-CDKA:CycD complex
Inputs: CDKA:CycD + ATP
Outputs: Phospho-CDKA:CycD + ADP
Location: nucleoplasm
Catalysed by: CAK:CycH-1, cyclin-dependent protein serine/threonine kinase activity (EC 2.7.11.22)
Where:
  Phospho-CDKA:CycD = complex of CycD, Homologues of Phospho-CDKA-1
  Homologues of Phospho-CDKA-1 = any of phospho-AUR62014343 (LOC110724634), phospho-AUR62019085
  phospho-AUR62014343 (LOC110724634): with phosphorylated residue
  phospho-AUR62019085: with phosphorylated residue

Reaction 4: Inactivation of CDKA:CycD complex by binding of CDK inhibitors
Inputs: Homologues of KRP4 + CDKA:CycD
Outputs: CDKA:CycD:KRP
Location: nucleoplasm
Where:
  Homologues of KRP4 = any of AUR62031801, LOC110728121
  CDKA:CycD:KRP = complex of Homologues of KRP4, CDKA:CycD

Members (14): AUR62009608, AUR62019014, AUR62019085, AUR62027180, AUR62027855, AUR62031801, AUR62033763, LOC110682350, LOC110682574, LOC110702967, LOC110723778, LOC110724634, LOC110728121, LOC110736891

These steps make up the pathway: G1 phase
Plant Reactome R-CQI-9640760

Part of: Mitosis